Organism: Setaria italica
Source: MapMan bin assignment (PLAZA 5.0)

Genes assigned to this bin (3):
- Seita.1G222400
- Seita.6G085900
- Seita.7G146600

MapMan bin: Cell cycle organisation > cell cycle control > cyclin-dependent regulation > cyclin-dependent protein kinase complex > catalytic component CDKG
Identifier: 13.1.1.2.7
Parent bin: Cell cycle organisation > cell cycle control > cyclin-dependent regulation > cyclin-dependent protein kinase complex
